Organism: Ornithinibacillus caprae. Proteins placed by automatic annotation (unreviewed entries).

Sub-pathway: FMN from riboflavin (ATP route)
Step 1 of 1: riboflavin kinase (EC 2.7.1.26); FAD synthase (EC 2.7.7.2). Genes: GMD78_15980 (A0A6N8FPS0)
  riboflavin + ATP = FMN + ADP + H(+) [RHEA:14357]
  FMN + ATP + H(+) = FAD + diphosphate [RHEA:17237]

Pathway: FMN biosynthesis (cofactor biosynthesis) in Ornithinibacillus caprae.
